Organism: Allopontixanthobacter sediminis. Proteins placed by automatic annotation (unreviewed entries).

Sub-pathway: malonyl-CoA from acetyl-CoA
Step 1 of 1: biotin carboxylase (EC 6.3.4.14). Genes: accC (GRI65_13745, A0A845B2M7)
  N(6)-biotinyl-L-lysyl-[protein] + hydrogencarbonate + ATP = N(6)-carboxybiotinyl-L-lysyl-[protein] + ADP + phosphate + H(+) [RHEA:13501]
Step 1 of 1: acetyl-CoA carboxytransferase (EC 2.1.3.15). Genes: accD (GRI65_02740, A0A845AWI1), accA (GRI65_05085, A0A845B0R0)
  N(6)-carboxybiotinyl-L-lysyl-[protein] + acetyl-CoA = N(6)-biotinyl-L-lysyl-[protein] + malonyl-CoA [RHEA:54728]

Pathway: malonyl-CoA biosynthesis (lipid metabolism) in Allopontixanthobacter sediminis.
